Pathway: Glycolysis / Gluconeogenesis - Burkholderia gladioli ATCC 10248
KEGG pathway bgo00010
Organism: Burkholderia gladioli ATCC 10248 (Prokaryotes > Bacteria > Betaproteobacteria > Burkholderia)
Genes are placed on KEGG's reference pathway by orthology. The organism may not use every step.
Class: Metabolism > Carbohydrate metabolism

Glycolysis is the process of converting glucose into pyruvate and generating small amounts of ATP (energy) and NADH (reducing power). It is a central pathway that produces important precursor metabolites: six-carbon compounds of glucose-6P and fructose-6P and three-carbon compounds of glycerone-P, glyceraldehyde-3P, glycerate-3P, phosphoenolpyruvate, and pyruvate. Acetyl-CoA, another important precursor metabolite, is produced by oxidative decarboxylation of pyruvate. When the enzyme genes of this pathway are examined in completely sequenced genomes, the reaction steps of three-carbon compounds from glycerone-P to pyruvate form a conserved core module, which is found in almost all organisms and which sometimes contains operon structures in bacterial genomes. Gluconeogenesis is a synthesis pathway of glucose from noncarbohydrate precursors. It is essentially a reversal of glycolysis with minor variations of alternative paths.

Gluconeogenesis, oxaloacetate => fructose-6P (module M00003, complete in this genome):
Step 1: Oxaloacetate => Phosphoenolpyruvate. GTP + Oxaloacetate <=> GDP + Phosphoenolpyruvate + CO2 (R00431, EC 4.1.1.32). Catalysed by phosphoenolpyruvate carboxykinase (GTP): BM43_2644. Alternatively: ITP + Oxaloacetate <=> IDP + Phosphoenolpyruvate + CO2 (R00726, EC 4.1.1.32). Catalysed by phosphoenolpyruvate carboxykinase (GTP): BM43_2644.
Step 2: Phosphoenolpyruvate <=> 2-Phospho-D-glycerate. 2-Phospho-D-glycerate <=> Phosphoenolpyruvate + H2O (R00658, EC 4.2.1.11). Catalysed by enolase 1/2/3: eno (BM43_229).
Step 3: 2-Phospho-D-glycerate <=> 3-Phospho-D-glycerate (R01518, EC 5.4.2.11). Catalysed by 2,3-bisphosphoglycerate-dependent phosphoglycerate mutase: gpmA (BM43_1054); 2,3-bisphosphoglycerate-dependent phosphoglycerate mutase: BM43_2001.
Step 4: 3-Phospho-D-glycerate <=> 3-Phospho-D-glyceroyl phosphate. ATP + 3-Phospho-D-glycerate <=> ADP + 3-Phospho-D-glyceroyl phosphate (R01512, EC 2.7.2.3). Catalysed by phosphoglycerate kinase: BM43_822.
Step 5: 3-Phospho-D-glyceroyl phosphate <=> D-Glyceraldehyde 3-phosphate. D-Glyceraldehyde 3-phosphate + Orthophosphate + NAD+ <=> 3-Phospho-D-glyceroyl phosphate + NADH + H+ (R01061, EC 1.2.1.12). Catalysed by glyceraldehyde 3-phosphate dehydrogenase (phosphorylating): gap (BM43_1963).
Step 6: D-Glyceraldehyde 3-phosphate <=> Glycerone phosphate (R01015, EC 5.3.1.1). Catalysed by triosephosphate isomerase (TIM): tpiA (BM43_389).
Step 7: Glycerone phosphate + D-Glyceraldehyde 3-phosphate <=> D-Fructose 1,6-bisphosphate. D-Fructose 1,6-bisphosphate <=> Glycerone phosphate + D-Glyceraldehyde 3-phosphate (R01068, EC 4.1.2.13). Catalysed by fructose-bisphosphate aldolase, class II: fba (BM43_820).
Step 8: D-Fructose 1,6-bisphosphate => D-Fructose 6-phosphate. D-Fructose 1,6-bisphosphate + H2O <=> D-Fructose 6-phosphate + Orthophosphate (R00762, EC 3.1.3.11). Catalysed by fructose-1,6-bisphosphatase I: BM43_2304.

Pyruvate oxidation, pyruvate => acetyl-CoA (module M00307, complete in this genome):
Step 1: Pyruvate + Thiamin diphosphate => 2-(alpha-Hydroxyethyl)thiamine diphosphate. Pyruvate + Thiamin diphosphate <=> 2-(alpha-Hydroxyethyl)thiamine diphosphate + CO2 (R00014, EC 1.2.4.1). Catalysed by pyruvate dehydrogenase E1 component: aceE (BM43_259), aceE (BM43_4557).
Step 2: 2-(alpha-Hydroxyethyl)thiamine diphosphate + Enzyme N6-(lipoyl)lysine <=> [Dihydrolipoyllysine-residue acetyltransferase] S-acetyldihydrolipoyllysine + Thiamin diphosphate (R03270, EC 1.2.4.1). Catalysed by pyruvate dehydrogenase E1 component: aceE.
Step 3: [Dihydrolipoyllysine-residue acetyltransferase] S-acetyldihydrolipoyllysine <=> Acetyl-CoA + Enzyme N6-(dihydrolipoyl)lysine. Acetyl-CoA + Enzyme N6-(dihydrolipoyl)lysine <=> CoA + [Dihydrolipoyllysine-residue acetyltransferase] S-acetyldihydrolipoyllysine (R02569, EC 2.3.1.12). Catalysed by pyruvate dehydrogenase E2 component (dihydrolipoyllysine-residue acetyltransferase): aceF (BM43_258).
* Alternative to steps 1-3: Pyruvate => Acetyl-CoA. Pyruvate + CoA + NAD+ <=> Acetyl-CoA + CO2 + NADH + H+ (R00209, EC 1.2.1.104). Catalysed by pyruvate dehydrogenase E1 component: aceE; dihydrolipoyl dehydrogenase: lpdV (BM43_7062), lpdA (BM43_257), lpdA (BM43_3098); pyruvate dehydrogenase E2 component (dihydrolipoyllysine-residue acetyltransferase): aceF.
Step 4: Enzyme N6-(dihydrolipoyl)lysine <=> Enzyme N6-(lipoyl)lysine. Enzyme N6-(dihydrolipoyl)lysine + NAD+ <=> Enzyme N6-(lipoyl)lysine + NADH + H+ (R07618, EC 1.8.1.4). Catalysed by dihydrolipoyl dehydrogenase: lpdV, lpdA.

Glycolysis (Embden-Meyerhof pathway), glucose => pyruvate (module M00001, partly present):
Step 1: alpha-D-Glucose => alpha-D-Glucose 6-phosphate. ATP + alpha-D-Glucose <=> ADP + alpha-D-Glucose 6-phosphate (R01786, EC 2.7.1.2). Catalysed by glucokinase: glk (BM43_2258). Alternatively: Polyphosphate + alpha-D-Glucose <=> Polyphosphate + alpha-D-Glucose 6-phosphate (R02189, EC 2.7.1.63). Catalysed by polyphosphate glucokinase: BM43_5245.
Step 2: alpha-D-Glucose 6-phosphate <=> D-Fructose 6-phosphate (R13199, EC 5.3.1.9). Catalysed by glucose-6-phosphate isomerase: BM43_3705.
Step 3: D-Fructose 6-phosphate => D-Fructose 1,6-bisphosphate. Reaction R00756 or R05805. No gene is listed for this step.
Step 4: D-Fructose 1,6-bisphosphate <=> Glycerone phosphate + D-Glyceraldehyde 3-phosphate. Reaction R01068 (fba), as in step 7 of module M00003.
Step 5: Glycerone phosphate <=> D-Glyceraldehyde 3-phosphate. Reaction R01015 (tpiA), as in step 6 of module M00003.
Step 6: D-Glyceraldehyde 3-phosphate <=> 3-Phospho-D-glyceroyl phosphate. Reaction R01061 (gap), as in step 5 of module M00003.
Step 7: 3-Phospho-D-glyceroyl phosphate <=> 3-Phospho-D-glycerate. Reaction R01512 (BM43_822), as in step 4 of module M00003.
Step 8: 3-Phospho-D-glycerate <=> 2-Phospho-D-glycerate. Reaction R01518 (gpmA, BM43_2001), as in step 3 of module M00003.
Step 9: 2-Phospho-D-glycerate <=> Phosphoenolpyruvate. Reaction R00658 (eno), as in step 2 of module M00003.
Step 10: Phosphoenolpyruvate => Pyruvate. ATP + Pyruvate <=> ADP + Phosphoenolpyruvate (R00200, EC 2.7.1.40). Catalysed by pyruvate kinase: pyk (BM43_821), pyk (BM43_6095).

Further reactions:
* alpha-D-Glucose <=> beta-D-Glucose (R01602, EC 5.1.3.3). Catalysed by aldose 1-epimerase: BM43_1950, BM43_3723, BM43_2945, BM43_6973.
* beta-D-Glucose => beta-D-Glucose 6-phosphate. ATP + beta-D-Glucose <=> ADP + beta-D-Glucose 6-phosphate (R01600, EC 2.7.1.2). Catalysed by glucokinase: glk.
* beta-D-Glucose => beta-D-Glucose 6-phosphate. Polyphosphate + beta-D-Glucose <=> Polyphosphate + beta-D-Glucose 6-phosphate (R02187, EC 2.7.1.63). Catalysed by polyphosphate glucokinase: BM43_5245.
* alpha-D-Glucose 6-phosphate <=> beta-D-Glucose 6-phosphate (R02739, EC 5.3.1.9). Catalysed by glucose-6-phosphate isomerase: BM43_3705.
* alpha-D-Glucose 6-phosphate <=> beta-D-Fructose 6-phosphate (R02740, EC 5.3.1.9). Catalysed by glucose-6-phosphate isomerase: BM43_3705.
* Pyruvate <=> Phosphoenolpyruvate. ATP + Pyruvate + H2O <=> AMP + Phosphoenolpyruvate + Orthophosphate (R00199, EC 2.7.9.2). Catalysed by pyruvate, water dikinase: ppsA (BM43_3837).
* Acetate => Acetyl-CoA. ATP + Acetate + CoA <=> AMP + Diphosphate + Acetyl-CoA (R00235, EC 6.2.1.1). Catalysed by acetyl-CoA synthetase: BM43_2745, BM43_4508, acs (BM43_439), acs (BM43_321).
* Acetaldehyde <=> Acetate. Acetaldehyde + NAD+ + H2O <=> Acetate + NADH + H+ (R00710, EC 1.2.1.3). Catalysed by aldehyde dehydrogenase (NAD+): BM43_2944, BM43_4017, BM43_4646, BM43_614, BM43_4438, BM43_6264.
* Acetaldehyde <=> Acetate. Acetaldehyde + NADP+ + H2O <=> Acetate + NADPH + H+ (R00711, EC 1.2.1.-). Catalysed by aldehyde dehydrogenase: acoD (BM43_1505), acoD (BM43_4452).
* Ethanol <=> Acetaldehyde. Ethanol + NADP+ <=> Acetaldehyde + NADPH + H+ (R00746, EC 1.1.1.2). Catalysed by alcohol dehydrogenase (NADP+): BM43_1327.
* Ethanol <=> Acetaldehyde. Ethanol + NAD+ <=> Acetaldehyde + NADH + H+ (R00754, EC 1.1.1.1). Catalysed by S-(hydroxymethyl)glutathione dehydrogenase / alcohol dehydrogenase: BM43_801; alcohol dehydrogenase: BM43_4451.
* D-Glucose 1-phosphate <=> alpha-D-Glucose 6-phosphate (R00959, EC 5.4.2.2). Catalysed by phosphomannomutase / phosphoglucomutase: BM43_2191.
* Ethanol => Acetaldehyde. Ethanol + Ubiquinone <=> Acetaldehyde + Ubiquinol (R09479, EC 1.1.5.5). Catalysed by alcohol dehydrogenase (quinone), cytochrome c subunit: BM43_4681, BM43_7236.

Modules complete in this genome:
* Glycolysis, core module involving three-carbon compounds (M00002)
* Gluconeogenesis, oxaloacetate => fructose-6P (M00003)
* Pyruvate oxidation, pyruvate => acetyl-CoA (M00307)
